Protein modification > phosphorylation > protein serine/threonine phosphatase superfamily > PPP Fe-Zn-dependent phosphatase families > Shewanella-like phosphatase (SLP)
Zea mays, MapMan bin assignment (PLAZA 5.0)

Identifier: 18.4.25.1.8
Parent bin: Protein modification > phosphorylation > protein serine/threonine phosphatase superfamily > PPP Fe-Zn-dependent phosphatase families

Genes assigned to this bin (5):
Zm00001eb279560, Zm00001eb169080, Zm00001eb412760, LOC103643600, Zm00001eb260640
